A KEGG organism pathway
Organism: Methylobacter sp. S3L5C (Prokaryotes > Bacteria > other Gammaproteobacteria > Methylobacter)
The steps and any description are KEGG's general ones. This genome's genes are matched to them by orthology.

Reactions:
* Cephalosporin C => Deacetylcephalosporin C. Cephalosporin C + H2O <=> Deacetylcephalosporin C + Acetate (R03062, EC 3.1.1.41). Catalysed by cephalosporin-C deacetylase: KKZ03_17045.
* Penicillin => 6-Aminopenicillanate. Penicillin + H2O <=> Carboxylate + 6-Aminopenicillanate (R02170, EC 3.5.1.11). Catalysed by penicillin G amidase: KKZ03_04925.

Name of this pathway: Penicillin and cephalosporin biosynthesis - Methylobacter sp. S3L5C
KEGG pathway mesl00311
Class: Metabolism > Biosynthesis of other secondary metabolites
